Lysine biosynthesis - Candidatus Planktophila versatilis
KEGG pathway pvs00300
Organism: Candidatus Planktophila versatilis (Prokaryotes > Bacteria > Actinomycetota > Planktophila)
Genes are placed on KEGG's reference pathway by orthology. The organism may not use every step.
Class: Metabolism > Amino acid metabolism

## Lysine biosynthesis, succinyl-DAP pathway, aspartate => lysine (module M00016, partly present)
1. L-Aspartate => 4-Phospho-L-aspartate. ATP + L-Aspartate <=> ADP + 4-Phospho-L-aspartate (R00480, EC 2.7.2.4). Catalysed by aspartate kinase: A1sIA79_06295.
2. 4-Phospho-L-aspartate => L-Aspartate 4-semialdehyde. L-Aspartate 4-semialdehyde + Orthophosphate + NADP+ <=> 4-Phospho-L-aspartate + NADPH + H+ (R02291, EC 1.2.1.11). Catalysed by aspartate-semialdehyde dehydrogenase: A1sIA79_06290.
3. L-Aspartate 4-semialdehyde => (2S,4S)-4-Hydroxy-2,3,4,5-tetrahydrodipicolinate. L-Aspartate 4-semialdehyde + Pyruvate <=> (2S,4S)-4-Hydroxy-2,3,4,5-tetrahydrodipicolinate + H2O (R10147, EC 4.3.3.7). Catalysed by 4-hydroxy-tetrahydrodipicolinate synthase: A1sIA79_04230.
4. (2S,4S)-4-Hydroxy-2,3,4,5-tetrahydrodipicolinate => 2,3,4,5-Tetrahydrodipicolinate. 2,3,4,5-Tetrahydrodipicolinate + NAD+ + H2O <=> (2S,4S)-4-Hydroxy-2,3,4,5-tetrahydrodipicolinate + NADH + H+ (R04198, EC 1.17.1.8). Catalysed by 4-hydroxy-tetrahydrodipicolinate reductase: A1sIA79_04255. Alternatively: 2,3,4,5-Tetrahydrodipicolinate + NADP+ + H2O <=> (2S,4S)-4-Hydroxy-2,3,4,5-tetrahydrodipicolinate + NADPH + H+ (R04199, EC 1.17.1.8). Catalysed by 4-hydroxy-tetrahydrodipicolinate reductase: A1sIA79_04255.
5. 2,3,4,5-Tetrahydrodipicolinate => N-Succinyl-2-L-amino-6-oxoheptanedioate. Succinyl-CoA + 2,3,4,5-Tetrahydrodipicolinate + H2O <=> CoA + N-Succinyl-2-L-amino-6-oxoheptanedioate (R04365, EC 2.3.1.117). Catalysed by 2,3,4,5-tetrahydropyridine-2,6-dicarboxylate N-succinyltransferase: A1sIA79_05010.
6. N-Succinyl-2-L-amino-6-oxoheptanedioate <=> N-Succinyl-LL-2,6-diaminoheptanedioate. N-Succinyl-LL-2,6-diaminoheptanedioate + 2-Oxoglutarate <=> N-Succinyl-2-L-amino-6-oxoheptanedioate + L-Glutamate (R04475, EC 2.6.1.17). Catalysed by acetylornithine/N-succinyldiaminopimelate aminotransferase: A1sIA79_03020.
7. N-Succinyl-LL-2,6-diaminoheptanedioate => LL-2,6-Diaminoheptanedioate. Reaction R02734. No gene is listed for this step.
8. LL-2,6-Diaminoheptanedioate <=> meso-2,6-Diaminoheptanedioate (R02735, EC 5.1.1.7). Catalysed by diaminopimelate epimerase: A1sIA79_04020.
9. meso-2,6-Diaminoheptanedioate => L-Lysine. meso-2,6-Diaminoheptanedioate <=> L-Lysine + CO2 (R00451, EC 4.1.1.20). Catalysed by diaminopimelate decarboxylase: A1sIA79_01115.

## Further reactions
* 2-Oxoadipate <=> L-2-Aminoadipate. L-2-Aminoadipate + 2-Oxoglutarate <=> 2-Oxoadipate + L-Glutamate (R01939, EC 2.6.1.39). Catalysed by 2-aminoadipate transaminase: A1sIA79_06815.
* meso-2,6-Diaminoheptanedioate => UDP-N-acetylmuramoyl-L-alanyl-gamma-D-glutamyl-meso-2,6-diaminopimelate. ATP + UDP-N-acetylmuramoyl-L-alanyl-D-glutamate + meso-2,6-Diaminoheptanedioate <=> ADP + Orthophosphate + UDP-N-acetylmuramoyl-L-alanyl-gamma-D-glutamyl-meso-2,6-diaminopimelate (R02788, EC 6.3.2.13). Catalysed by UDP-N-acetylmuramoyl-L-alanyl-D-glutamate--2,6-diaminopimelate ligase: A1sIA79_02610.
* UDP-N-acetylmuramoyl-L-alanyl-gamma-D-glutamyl-meso-2,6-diaminopimelate => UDP-N-acetylmuramoyl-L-alanyl-D-glutamyl-6-carboxy-L-lysyl-D-alanyl-D-alanine. ATP + UDP-N-acetylmuramoyl-L-alanyl-gamma-D-glutamyl-meso-2,6-diaminopimelate + D-Alanyl-D-alanine <=> ADP + Orthophosphate + UDP-N-acetylmuramoyl-L-alanyl-D-glutamyl-6-carboxy-L-lysyl-D-alanyl-D-alanine (R04617, EC 6.3.2.10). Catalysed by UDP-N-acetylmuramoyl-tripeptide--D-alanyl-D-alanine ligase: A1sIA79_02615.
* L-Homoserine <=> L-Aspartate 4-semialdehyde. L-Homoserine + NAD+ <=> L-Aspartate 4-semialdehyde + NADH + H+ (R01773, EC 1.1.1.3). Catalysed by homoserine dehydrogenase: A1sIA79_01120.
* L-Homoserine <=> L-Aspartate 4-semialdehyde. L-Homoserine + NADP+ <=> L-Aspartate 4-semialdehyde + NADPH + H+ (R01775, EC 1.1.1.3). Catalysed by homoserine dehydrogenase: A1sIA79_01120.
